L-alanine degradation via dehydrogenase pathway in Nocardioides jishulii

Class: Amino-acid degradation. Proteins placed by automatic annotation (unreviewed entries).

Sub-pathway: NH(3) and pyruvate from L-alanine
Step 1 of 1: alanine dehydrogenase (EC 1.4.1.1). Genes: ald (FC770_03465, A0A4U2YS05)
  L-alanine + NAD(+) + H2O = pyruvate + NH4(+) + NADH + H(+) [RHEA:18405]
